Ubiquinone and other terpenoid-quinone biosynthesis - Methanogenium organophilum
KEGG pathway mou00130
Organism: Methanogenium organophilum (Prokaryotes > Archaea > Methanobacteriota > Methanogenium)
Derived from the reference map by orthology, which does not show that the pathway is active here.
Class: Metabolism > Metabolism of cofactors and vitamins

## Reactions
* 4-Hydroxy-3-polyprenylbenzoate => 2-Polyprenylphenol. 2-Polyprenylphenol + CO2 <=> 4-Hydroxy-3-polyprenylbenzoate (R04985, EC 4.1.1.98). Catalysed by flavin prenyltransferase: OU421_09610.
* Phylloquinone => Phylloquinol. Phylloquinone + NADH + H+ <=> Phylloquinol + NAD+ (R03816, EC 1.6.5.2). Catalysed by NAD(P)H dehydrogenase (quinone): OU421_06960.
* Menaquinone => Menaquinol. Menaquinone + H+ + NADH <=> Menaquinol + NAD+ (R02964, EC 1.6.5.2). Catalysed by NAD(P)H dehydrogenase (quinone): OU421_06960.
